A KEGG organism pathway
Organism: Actinomyces gaoshouyii (Prokaryotes > Bacteria > Actinomycetota > Actinomyces)
Projected from a reference pathway through KEGG orthologs, so not all of it need apply to this organism.

## Genes
* B6G06_06740: hypothetical protein [K01186; EC 3.2.1.18]
* B6G06_08515: hypothetical protein [K01186; EC 3.2.1.18]
* B6G06_00470: beta-galactosidase [K01190; EC 3.2.1.23]

Name of this pathway: Other glycan degradation - Actinomyces gaoshouyii
KEGG pathway actp00511
Class: Metabolism > Glycan biosynthesis and metabolism
